Protein biosynthesis > organelle translation machineries > plastidial ribosome > large subunit proteome > psRPL33 component
Cyanidioschyzon merolae, MapMan bin assignment (Mercator4 X4, Ensembl Plants 39)

Identifier: 17.6.2.1.28
Parent bin: Protein biosynthesis > organelle translation machineries > plastidial ribosome > large subunit proteome

Genes assigned to this bin (1):
- rpl33 (50S ribosomal protein L33)
